A KEGG organism pathway
Organism: Paenibacillus lycopersici (Prokaryotes > Bacteria > Bacilli > Paenibacillus)
Genes are placed on KEGG's reference pathway by orthology. The organism may not use every step.

## Reaction sequence 1
1) Nitrate <=> Nitrite. Nitrite + Acceptor + H2O <=> Nitrate + Reduced acceptor (R00798, EC 1.7.99.-). Catalysed by assimilatory nitrate reductase catalytic subunit: GXP70_17270, GXP70_24710.
2) Nitrite => Ammonia. Ammonia + 2 H2O + 6 Oxidized ferredoxin <=> Nitrite + 6 Reduced ferredoxin + 6 H+ (R00790, EC 1.7.7.1). Catalysed by ferredoxin-nitrite reductase: GXP70_27920. Alternatively: Ammonia + 3 NAD+ + 2 H2O <=> Nitrite + 3 NADH + 3 H+ (R00787, EC 1.7.1.4). Catalysed by nitrite reductase [NAD(P)H] small subunit: nirD (GXP70_17250), nirD (GXP70_24725); nitrite reductase [NAD(P)H] large subunit: GXP70_17255, GXP70_24715, GXP70_24730. Alternatively: Ammonia + 3 NADP+ + 2 H2O <=> Nitrite + 3 NADPH + 3 H+ (R00789, EC 1.7.1.4). Catalysed by nitrite reductase [NAD(P)H] small subunit: nirD; nitrite reductase [NAD(P)H] large subunit: GXP70_17255, GXP70_24715, GXP70_24730.

## Further reactions
* Ammonia => L-Glutamine. ATP + L-Glutamate + Ammonia <=> ADP + Orthophosphate + L-Glutamine (R00253, EC 6.3.1.2). Catalysed by glutamine synthetase: glnA (GXP70_09060), glnA (GXP70_18320).
* L-Glutamate <=> Ammonia. L-Glutamate + NAD+ + H2O <=> 2-Oxoglutarate + Ammonia + NADH + H+ (R00243, EC 1.4.1.2). Catalysed by glutamate dehydrogenase: GXP70_11575.
* L-Glutamate <=> Ammonia. L-Glutamate + NADP+ + H2O <=> 2-Oxoglutarate + Ammonia + NADPH + H+ (R00248, EC 1.4.1.13, 1.4.1.4). Catalysed by glutamate dehydrogenase (NADP+): gdhA (GXP70_01505); glutamate synthase (NADPH) large chain: gltB (GXP70_08040); glutamate synthase (NADPH) small chain: GXP70_17845.
* L-Glutamine => L-Glutamate. 2 L-Glutamate + NADP+ <=> L-Glutamine + 2-Oxoglutarate + NADPH + H+ (R00114, EC 1.4.1.13). Catalysed by glutamate synthase (NADPH) large chain: gltB; glutamate synthase (NADPH) small chain: GXP70_17845.
* CO2 => HCO3-. HCO3- + H+ <=> CO2 + H2O (R10092, EC 4.2.1.1). Catalysed by carbonic anhydrase: GXP70_18430.
* 2-Nitropropane => Nitrite. Ethylnitronate + Oxygen + Reduced FMN <=> Acetaldehyde + Nitrite + FMN + H2O (R00025, EC 1.13.12.16). Catalysed by nitronate monooxygenase: GXP70_14475.

## Other genes on the map
* GXP70_17265: NarK/NasA family nitrate transporter [K02575]
* GXP70_24720: NarK/NasA family nitrate transporter [K02575]

Name of this pathway: Nitrogen metabolism - Paenibacillus lycopersici
KEGG pathway plyc00910
Class: Metabolism > Energy metabolism

## Modules complete in this genome
* Assimilatory nitrate reduction, nitrate => ammonia (M00531)
